Pyruvate oxidation in Kosmotoga olearia TBF 19.5.1

Genome GCF_000023325.1 (Thermotogota); 4 of 10 orthologous groups present.

- PorA, Pyruvate:ferredoxin oxidoreductase or related 2-oxoacid:ferredoxin oxidoreductase, alpha subunit (COG0674; EC 1.2.7.1): KOLE_RS01950 (WP_012744893.1, 389 aa), KOLE_RS08795 (WP_015869070.1, 385 aa), KOLE_RS10800 (WP_015869455.1, 551 aa), KOLE_RS10915 (WP_015869478.1, 355 aa)
  2 oxidized [2Fe-2S]-[ferredoxin] + pyruvate + CoA = 2 reduced [2Fe-2S]-[ferredoxin] + acetyl-CoA + CO2 + H(+)
- PorB, Pyruvate:ferredoxin oxidoreductase or related 2-oxoacid:ferredoxin oxidoreductase, beta subunit (COG1013; EC 1.2.7.1): KOLE_RS01625 (WP_012744832.1, 275 aa), KOLE_RS01955 (WP_012744894.1, 324 aa), KOLE_RS10795 (WP_015869454.1, 283 aa), KOLE_RS10910 (WP_041288748.1, 253 aa)
  2 oxidized [2Fe-2S]-[ferredoxin] + pyruvate + CoA = 2 reduced [2Fe-2S]-[ferredoxin] + acetyl-CoA + CO2 + H(+)
- PorG, Pyruvate:ferredoxin oxidoreductase or related 2-oxoacid:ferredoxin oxidoreductase, gamma subunit (COG1014; EC 1.2.7.1): KOLE_RS01620 (WP_012744831.1, 201 aa), KOLE_RS01940 (WP_012744891.1, 189 aa), KOLE_RS10800 (WP_015869455.1, 551 aa), KOLE_RS10905 (WP_015869476.1, 180 aa)
  2 oxidized [2Fe-2S]-[ferredoxin] + pyruvate + CoA = 2 reduced [2Fe-2S]-[ferredoxin] + acetyl-CoA + CO2 + H(+)
- PorD, Pyruvate:ferredoxin oxidoreductase or related 2-oxoacid:ferredoxin oxidoreductase, delta subunit (COG1144; EC 1.2.7.1): KOLE_RS01945 (WP_202795101.1, 99 aa), KOLE_RS05110 (WP_041288665.1, 604 aa)
  2 oxidized [2Fe-2S]-[ferredoxin] + pyruvate + CoA = 2 reduced [2Fe-2S]-[ferredoxin] + acetyl-CoA + CO2 + H(+)
Not found in this genome: AcoB (COG0022), AceF (COG0508), AcoA (COG1071), PflD (COG1882), AceE (COG2609), PDC1 (COG3961)
